Organism: Leifsonia shinshuensis. Proteins placed by automatic annotation (unreviewed entries).

Sub-pathway: CDP-diacylglycerol from sn-glycerol 3-phosphate
Step 3 of 3: phosphatidate cytidylyltransferase (EC 2.7.7.41). Genes: HNR13_002614 (A0A853CUH0)
  a 1,2-diacyl-sn-glycero-3-phosphate + CTP + H(+) = a CDP-1,2-diacyl-sn-glycerol + diphosphate [RHEA:16229]

Pathway: CDP-diacylglycerol biosynthesis (phospholipid metabolism) in Leifsonia shinshuensis.
